Pathway: Phenylalanine, tyrosine and tryptophan biosynthesis - Novacetimonas hansenii
KEGG pathway kha00400
Organism: Novacetimonas hansenii (Prokaryotes > Bacteria > Alphaproteobacteria > Novacetimonas)
Derived from the reference map by orthology, which does not show that the pathway is active here.
Class: Metabolism > Amino acid metabolism

[Shikimate pathway, phosphoenolpyruvate + erythrose-4P => chorismate (module M00022, complete in this genome)]
1. Phosphoenolpyruvate + D-Erythrose 4-phosphate => 2-Dehydro-3-deoxy-D-arabino-heptonate 7-phosphate. Phosphoenolpyruvate + D-Erythrose 4-phosphate + H2O <=> 2-Dehydro-3-deoxy-D-arabino-heptonate 7-phosphate + Orthophosphate (R01826, EC 2.5.1.54). Catalysed by 3-deoxy-7-phosphoheptulonate synthase: IFJ82_12795.
2. 2-Dehydro-3-deoxy-D-arabino-heptonate 7-phosphate => 3-Dehydroquinate. 2-Dehydro-3-deoxy-D-arabino-heptonate 7-phosphate <=> 3-Dehydroquinate + Orthophosphate (R03083, EC 4.2.3.4). Catalysed by shikimate kinase / 3-dehydroquinate synthase: IFJ82_12680.
3. 3-Dehydroquinate <=> 3-Dehydroshikimate. 3-Dehydroquinate <=> 3-Dehydroshikimate + H2O (R03084, EC 4.2.1.10). Catalysed by 3-dehydroquinate dehydratase II: aroQ (IFJ82_00445).
4. 3-Dehydroshikimate <=> Shikimate. Shikimate + NADP+ <=> 3-Dehydroshikimate + NADPH + H+ (R02413, EC 1.1.1.25). Catalysed by shikimate dehydrogenase: IFJ82_11605.
5. Shikimate => Shikimate 3-phosphate. ATP + Shikimate <=> ADP + Shikimate 3-phosphate (R02412, EC 2.7.1.71). Catalysed by shikimate kinase / 3-dehydroquinate synthase: IFJ82_12680.
6. Shikimate 3-phosphate <=> 5-O-(1-Carboxyvinyl)-3-phosphoshikimate. Phosphoenolpyruvate + Shikimate 3-phosphate <=> Orthophosphate + 5-O-(1-Carboxyvinyl)-3-phosphoshikimate (R03460, EC 2.5.1.19). Catalysed by 3-phosphoshikimate 1-carboxyvinyltransferase: aroA (IFJ82_02005).
7. 5-O-(1-Carboxyvinyl)-3-phosphoshikimate => Chorismate. 5-O-(1-Carboxyvinyl)-3-phosphoshikimate <=> Chorismate + Orthophosphate (R01714, EC 4.2.3.5). Catalysed by chorismate synthase: aroC (IFJ82_07285).

[Tryptophan biosynthesis, chorismate => tryptophan (module M00023, complete in this genome)]
1. Chorismate => Anthranilate. Chorismate + Ammonia <=> Anthranilate + Pyruvate + H2O (R00985, EC 4.1.3.27). Catalysed by anthranilate synthase component I: trpE (IFJ82_07675); anthranilate synthase component II: IFJ82_07670. Alternatively: Chorismate + L-Glutamine <=> Anthranilate + Pyruvate + L-Glutamate (R00986, EC 4.1.3.27). Catalysed by anthranilate synthase component I: trpE; anthranilate synthase component II: IFJ82_07670.
2. Anthranilate <=> N-(5-Phospho-D-ribosyl)anthranilate. N-(5-Phospho-D-ribosyl)anthranilate + Diphosphate <=> Anthranilate + 5-Phospho-alpha-D-ribose 1-diphosphate (R01073, EC 2.4.2.18). Catalysed by anthranilate phosphoribosyltransferase: trpD (IFJ82_07665).
3. N-(5-Phospho-D-ribosyl)anthranilate <=> 1-(2-Carboxyphenylamino)-1-deoxy-D-ribulose 5-phosphate (R03509, EC 5.3.1.24). Catalysed by phosphoribosylanthranilate isomerase: IFJ82_00530.
4. 1-(2-Carboxyphenylamino)-1-deoxy-D-ribulose 5-phosphate <=> Indoleglycerol phosphate. 1-(2-Carboxyphenylamino)-1-deoxy-D-ribulose 5-phosphate <=> Indoleglycerol phosphate + CO2 + H2O (R03508, EC 4.1.1.48). Catalysed by indole-3-glycerol phosphate synthase: trpC (IFJ82_07660).
5. Indoleglycerol phosphate <=> L-Tryptophan. L-Serine + Indoleglycerol phosphate <=> L-Tryptophan + D-Glyceraldehyde 3-phosphate + H2O (R02722, EC 4.2.1.20). Catalysed by tryptophan synthase alpha chain: IFJ82_00705; tryptophan synthase beta chain: trpB (IFJ82_00710).

[Phenylalanine biosynthesis, chorismate => phenylpyruvate => phenylalanine (module M00024, partly present)]
1. Chorismate <=> Prephenate (R01715, EC 5.4.99.5). Catalysed by chorismate mutase: IFJ82_07085.
2. Prephenate => Phenylpyruvate. Prephenate <=> Phenylpyruvate + H2O + CO2 (R01373, EC 4.2.1.51). Catalysed by prephenate dehydratase: IFJ82_07945.
3. Phenylpyruvate <=> L-Phenylalanine. L-Phenylalanine + 2-Oxoglutarate <=> Phenylpyruvate + L-Glutamate (R00694, EC 2.6.1.1, 2.6.1.9). Catalysed by aspartate aminotransferase: IFJ82_05690, IFJ82_05695, IFJ82_08495; histidinol-phosphate aminotransferase: IFJ82_01540, IFJ82_08035, IFJ82_15245.

[Further reactions]
- Prephenate <=> 3-(4-Hydroxyphenyl)pyruvate. Prephenate + NAD+ <=> 3-(4-Hydroxyphenyl)pyruvate + CO2 + NADH + H+ (R01728, EC 1.3.1.12). Catalysed by cyclohexadieny/prephenate dehydrogenase: IFJ82_01350.
- 3-(4-Hydroxyphenyl)pyruvate <=> L-Tyrosine. L-Tyrosine + 2-Oxoglutarate <=> 3-(4-Hydroxyphenyl)pyruvate + L-Glutamate (R00734, EC 2.6.1.1, 2.6.1.9). Catalysed by aspartate aminotransferase: IFJ82_05690, IFJ82_05695, IFJ82_08495; histidinol-phosphate aminotransferase: IFJ82_01540, IFJ82_08035, IFJ82_15245.
- L-Arogenate => L-Tyrosine. L-Arogenate + NAD+ <=> L-Tyrosine + CO2 + NADH + H+ (R00732, EC 1.3.1.43). Catalysed by cyclohexadieny/prephenate dehydrogenase: IFJ82_01350.
- L-Arogenate => L-Phenylalanine. L-Arogenate <=> L-Phenylalanine + H2O + CO2 (R00691, EC 4.2.1.51). Catalysed by prephenate dehydratase: IFJ82_07945.
- Indoleglycerol phosphate <=> Indole. Indoleglycerol phosphate <=> Indole + D-Glyceraldehyde 3-phosphate (R02340, EC 4.2.1.20). Catalysed by tryptophan synthase alpha chain: IFJ82_00705; tryptophan synthase beta chain: trpB.
- Indole => L-Tryptophan. L-Serine + Indole <=> L-Tryptophan + H2O (R00674, EC 4.2.1.20). Catalysed by tryptophan synthase alpha chain: IFJ82_00705; tryptophan synthase beta chain: trpB.

[Modules complete in this genome]
- Shikimate pathway, phosphoenolpyruvate + erythrose-4P => chorismate (M00022)
- Tryptophan biosynthesis, chorismate => tryptophan (M00023)
